# RNA polymerase - Xanthomonas medicagonis
KEGG pathway xmd03020
Organism: Xanthomonas medicagonis (Prokaryotes > Bacteria > other Gammaproteobacteria > Xanthomonas)
Derived from the reference map by orthology, which does not show that the pathway is active here.
Only part of this genome's gene assignments is listed here.
Class: Genetic Information Processing > Transcription

Genes
* rpoA (AB3X07_17765): (GenBank) DNA-directed RNA polymerase subunit alpha [K03040; EC 2.7.7.6]
* rpoB (AB3X07_17920): (GenBank) DNA-directed RNA polymerase subunit beta [K03043; EC 2.7.7.6]
* rpoC (AB3X07_17915): (GenBank) DNA-directed RNA polymerase subunit beta' [K03046; EC 2.7.7.6]
* rpoZ (AB3X07_05330): (GenBank) DNA-directed RNA polymerase subunit omega [K03060; EC 2.7.7.6]
